alpha-Linolenic acid metabolism in unclassified Oscillospiraceae (metagenomic species pangenome msp_1105)
Subsystem of Gut microbiome atlas model msp_1105, a genome-scale metabolic model of unclassified Oscillospiraceae (metagenomic species pangenome msp_1105). It holds 3 reactions.
The model file names no subsystems; reactions are grouped by the subsystem or pathway that their identifiers have in BiGG, VMH, KEGG or MetaCyc, so a group may be only a fragment of its pathway.

1. rxn07679, EC 4.2.1.17, 4.2.1.74
   H2O + trans-2-Enoyl-OPC8-CoA -> 3-Hydroxy-OPC8-CoA  (cytosol)

2. rxn07683, EC 4.2.1.17, 4.2.1.74
   H2O + trans-2-Enoyl-OPC6-CoA -> 3-Hydroxy-OPC6-CoA  (cytosol)

3. rxn07687, EC 4.2.1.17, 4.2.1.74
   H2O + trans-2-Enoyl-OPC4-CoA -> 3-Hydroxy-OPC4-CoA  (cytosol)